Lipoprotein biosynthesis (N-acyl transfer) in Agromyces seonyuensis

Class: Protein modification. Proteins placed by automatic annotation (unreviewed entries).

Member: apolipoprotein N-acyltransferase (EC 2.3.1.269). Genes: lnt (GB864_04555, A0A6I4NUB1)
  N-terminal S-1,2-diacyl-sn-glyceryl-L-cysteinyl-[lipoprotein] + a glycerophospholipid = N-acyl-S-1,2-diacyl-sn-glyceryl-L-cysteinyl-[lipoprotein] + a 2-acyl-sn-glycero-3-phospholipid + H(+) [RHEA:48228]
